Organism: Pluralibacter gergoviae FB2, genome GCF_000757785.1 (Gammaproteobacteria); 19 of 24 orthologous groups of one pathway present.

- CysG, Uroporphyrinogen-III C-methyltransferase (COG0007; EC 2.1.1.107): LG71_RS02810 (WP_043081170.1, 457 aa), LG71_RS09295 (WP_043082252.1, 471 aa), LG71_RS19990 (WP_080732690.1, 280 aa), LG71_RS20220 (WP_043084999.1, 248 aa)
  uroporphyrinogen III + 2 S-adenosyl-L-methionine = precorrin-2 + 2 S-adenosyl-L-homocysteine + H(+)
- CobF, Precorrin-2 methylase (COG2243; EC 2.1.1.130): LG71_RS20150 (WP_043084981.1, 237 aa)
  precorrin-2 + S-adenosyl-L-methionine = precorrin-3A + S-adenosyl-L-homocysteine + H(+)
- CobJ, Precorrin-3B methylase (COG1010; EC 2.1.1.131): LG71_RS20165 (WP_043084986.1, 241 aa)
  precorrin-3B + S-adenosyl-L-methionine = precorrin-4 + S-adenosyl-L-homocysteine + 3 H(+)
- CobM, Precorrin-4 methylase (COG2875; EC 2.1.1.133;EC 2.1.1.271): LG71_RS20175 (WP_043084988.1, 257 aa)
  precorrin-4 + S-adenosyl-L-methionine = precorrin-5 + S-adenosyl-L-homocysteine; Co-precorrin-4 + S-adenosyl-L-methionine = Co-precorrin-5A + S-adenosyl-L-homocysteine + H(+)
- CobK, Precorrin-6x reductase (COG2099; EC 1.3.1.54): LG71_RS20160 (WP_043084984.1, 262 aa)
  precorrin-6B + NADP(+) = precorrin-6A + NADPH + 2 H(+)
- CobL, Precorrin-6B methylase 1 (COG2241; EC 2.1.1.132): LG71_RS20185 (WP_043084991.1, 201 aa)
  precorrin-6B + 2 S-adenosyl-L-methionine = precorrin-8X + 2 S-adenosyl-L-homocysteine + CO2 + 3 H(+)
- CobL, Precorrin-6B methylase 2 (COG2242; EC 2.1.1.132): LG71_RS20180 (WP_043084990.1, 189 aa)
  precorrin-6B + 2 S-adenosyl-L-methionine = precorrin-8X + 2 S-adenosyl-L-homocysteine + CO2 + 3 H(+)
- CobH, Precorrin-8X methylmutase CbiC/CobH (COG2082; EC 5.4.99.61): LG71_RS20195 (WP_043084993.1, 210 aa)
  precorrin-8X + 3 H(+) = hydrogenobyrinate
- CobB, Cobyrinic acid a,c-diamide synthase (COG1797; EC 6.3.5.9;EC6.3.5.11): LG71_RS20205 (WP_043084995.1, 459 aa)
  hydrogenobyrinate + 2 L-glutamine + 2 ATP + 2 H2O = hydrogenobyrinate a,c-diamide + 2 L-glutamate + 2 ADP + 2 phosphate + 2 H(+); cob(II)yrinate + 2 L-glutamine + 2 ATP + 2 H2O = cob(II)yrinate a,c diamide + 2 L-glutamate + 2 ADP + 2 phosphate + 2 H(+)
- BtuR, ATP:corrinoid adenosyltransferase (COG2109; EC 2.5.1.17): LG71_RS17865 (WP_043084347.1, 196 aa)
  (1) 2 cob(II)alamin + reduced [electron-transfer flavoprotein] + 2 ATP = 2 adenosylcob(III)alamin + 2 triphosphate + oxidized [electron-transfer flavoprotein] + 3 H(+). (2) 2 cob(II)yrinate a,c diamide + reduced [electron-transfer flavoprotein] + 2 ATP = 2 adenosylcob(III)yrinate a,c-diamide + 2 triphosphate + oxidized [electron-transfer flavoprotein] + 3 H(+)
- PduO, Cob(II)alamin adenosyltransferase (COG2096; EC 2.5.1.17): LG71_RS12945 (WP_043083020.1, 176 aa)
  (1) 2 cob(II)alamin + reduced [electron-transfer flavoprotein] + 2 ATP = 2 adenosylcob(III)alamin + 2 triphosphate + oxidized [electron-transfer flavoprotein] + 3 H(+). (2) 2 cob(II)yrinate a,c diamide + reduced [electron-transfer flavoprotein] + 2 ATP = 2 adenosylcob(III)yrinate a,c-diamide + 2 triphosphate + oxidized [electron-transfer flavoprotein] + 3 H(+)
- CobQ, Cobyric acid synthase (COG1492; EC 6.3.5.10): LG71_RS20125 (WP_043084975.1, 506 aa)
  adenosylcob(III)yrinate a,c-diamide + 4 L-glutamine + 4 ATP + 4 H2O = adenosylcob(III)yrate + 4 L-glutamate + 4 ADP + 4 phosphate + 4 H(+)
- CbiB, Cobalamin biosynthesis protein CobD/CbiB (COG1270; EC 6.3.1.10): LG71_RS20200 (WP_043084994.1, 319 aa)
  (1) (R)-1-aminopropan-2-yl phosphate + adenosylcob(III)yrate + ATP = adenosylcob(III)inamide phosphate + ADP + phosphate + H(+). (2) (R)-1-aminopropan-2-ol + adenosylcob(III)yrate + ATP = adenosylcob(III)inamide + ADP + phosphate + H(+)
- CobU, Adenosyl cobinamide kinase/adenosyl cobinamide phosphate guanylyltransferase (COG2087; EC 2.7.7.62;EC 2.7.1.156): LG71_RS20120 (WP_043084973.1, 181 aa)
  adenosylcob(III)inamide phosphate + GTP + H(+) = adenosylcob(III)inamide-GDP + diphosphate; (1) adenosylcob(III)inamide + GTP = adenosylcob(III)inamide phosphate + GDP + H(+). (2) adenosylcob(III)inamide + ATP = adenosylcob(III)inamide phosphate + ADP + H(+)
- CobS, Cobalamin synthase CobS (adenosylcobinamide-GDP ribazoletransferase) (COG0368; EC 2.7.8.26): LG71_RS20115 (WP_043084970.1, 252 aa)
  (1) alpha-ribazole + adenosylcob(III)inamide-GDP = adenosylcob(III)alamin + GMP + H(+). (2) alpha-ribazole 5'-phosphate + adenosylcob(III)inamide-GDP = adenosylcob(III)alamin 5'-phosphate + GMP + H(+)
- CbiK, Cobalamin biosynthesis protein CbiK, Co2+ chelatase (COG4822; EC 4.99.1.3): LG71_RS20155 (WP_043084983.1, 264 aa)
  (1) Co-sirohydrochlorin + 2 H(+) = sirohydrochlorin + Co(2+). (2) Co-precorrin-2 + 3 H(+) = precorrin-2 + Co(2+)
- CbiG, Cobalt-precorrin 5A hydrolase (COG2073; EC 3.7.1.12): LG71_RS20170 (WP_043084987.1, 353 aa)
  Co-precorrin-5A + H2O = Co-precorrin-5B + acetaldehyde + H(+)
- CbiD, Cobalt-precorrin-5B methyltransferase (COG1903; EC 2.1.1.195): LG71_RS20190 (WP_043084992.1, 379 aa)
  Co-precorrin-5B + S-adenosyl-L-methionine = Co-precorrin-6A + S-adenosyl-L-homocysteine
- CobT, NaMN:DMB phosphoribosyltransferase (COG2038; EC 2.4.2.21): LG71_RS20105 (WP_043084966.1, 349 aa)
  5,6-dimethylbenzimidazole + nicotinate beta-D-ribonucleotide = alpha-ribazole 5'-phosphate + nicotinate + H(+)
Not found in this genome: CobN (COG1429), CobT2 (COG4547), CobY (COG2266), SirB (COG2138), CbiZ (COG1865)

Pathway or system: Cobalamine/B12 biosynthesis.
